# Multi-process regulation > Rop-GTPase regulatory system

Organism: Miscanthus sinensis
Source: MapMan bin assignment (PLAZA 5.0)

Multi-process regulation > Rop-GTPase regulatory system > small GTPase (ROP) (11):
- Misin07G019400
- Misin07G484000
- Misin08G013600
- Misin08G276100
- Misin16G198800
- Misin17G095600
- Misin17G202400
- Misin18G103900
- Misin19G102900
- MisinT047800
- MisinT273200

Multi-process regulation > Rop-GTPase regulatory system > ROP-activating protein (RopGAP) (22):
- Misin01G411300
- Misin02G396800
- MisinT087300
- Misin08G240200
- MisinT090600
- Misin15G124300
- Misin01G346700
- MisinT201000
- Misin06G387400
- Misin15G054100
- Misin04G381900
- Misin14G035800
- Misin05G384100
- Misin04G109900
- Misin12G196900
- Misin07G443100
- Misin02G355000
- Misin11G190000
- Misin09G028100
- Misin01G411200
- Misin10G025200
- Misin19G007400

Multi-process regulation > Rop-GTPase regulatory system > RopGEF guanine nucleotide exchange factor activities (28):
Misin01G131500, Misin01G288300, Misin02G121600, Misin02G277900, Misin02G356400, Misin03G230000, Misin03G267500, Misin04G266800, Misin04G285300, Misin05G218700, Misin05G276700, Misin05G337600, Misin06G217700, Misin06G269400, Misin06G335200, Misin07G369000, Misin07G458300, Misin08G117500, Misin08G254200, Misin11G168500, Misin12G174000, Misin16G154900, Misin16G157600, Misin16G225100, Misin17G167000,
Misin17G238400, MisinT185100, MisinT565900

Multi-process regulation > Rop-GTPase regulatory system > guanine nucleotide dissociation inhibitor (RopGDI) (10):
Misin07G468800 Misin08G263600 Misin16G104000 Misin16G104100 Misin16G264100 Misin17G111600 Misin17G111700 Misin18G127700 Misin19G134700 MisinT145900

Multi-process regulation > Rop-GTPase regulatory system > ROP GTPase effector activities (41):
Misin03G304700, Misin01G472800, Misin06G382000, Misin16G097500, Misin06G267700, Misin15G155000, Misin17G202900, Misin01G007500, Misin07G049300, Misin16G199600, Misin03G230800, Misin01G313700, Misin12G228800, Misin01G156300, Misin08G319000, Misin05G278800, Misin05G371500, Misin02G147800, Misin07G535200, Misin02G412400, Misin02G391400, Misin03G104900, Misin09G118600, Misin05G319900, Misin06G271400,
Misin02G299600, Misin02G464000, Misin14G135400, Misin06G313300, Misin10G095700, Misin07G124200, Misin08G043200, Misin04G266000, Misin18G232600, Misin17G026300, Misin01G313800, Misin12G232600, Misin19G270700, Misin16G020300, Misin16G023800, Misin04G341100

Multi-process regulation > Rop-GTPase regulatory system > GTPase interactive protein kinase (NCRK) (2):
- Misin07G009100
- Misin08G004900

Multi-process regulation > Rop-GTPase regulatory system > GTPase interactive protein kinase (RBK/RRK) (9):
- Misin07G150200
- Misin10G168100
- Misin11G242600
- Misin12G255100
- Misin13G071600
- Misin18G218300
- Misin18G243600
- Misin19G219900
- Misin19G248000

Identifier: 27.4
Parent bin: Multi-process regulation
Child terms with annotated genes: Multi-process regulation > Rop-GTPase regulatory system > small GTPase (ROP) (11); Multi-process regulation > Rop-GTPase regulatory system > ROP-activating protein (RopGAP) (22); Multi-process regulation > Rop-GTPase regulatory system > RopGEF guanine nucleotide exchange factor activities (28); Multi-process regulation > Rop-GTPase regulatory system > guanine nucleotide dissociation inhibitor (RopGDI) (10); Multi-process regulation > Rop-GTPase regulatory system > ROP GTPase effector activities (41); Multi-process regulation > Rop-GTPase regulatory system > GTPase interactive protein kinase (NCRK) (2); Multi-process regulation > Rop-GTPase regulatory system > GTPase interactive protein kinase (RBK/RRK) (9)
